Organism: Methylobacterium oryzae CBMB20. Proteins placed by automatic annotation (unreviewed entries).

Sub-pathway: UDP from UMP (UMPK route)
Step 1 of 1: UMP kinase (EC 2.7.4.22). Genes: pyrH (MOC_3960, A0A089NYW3)
  UMP + ATP = UDP + ADP [RHEA:24400]

Sub-pathway: CTP from UDP
Step 2 of 2: CTP synthase (glutamine hydrolyzing) (EC 6.3.4.2). Genes: pyrG (MOC_3487, A0A089NV11)
  UTP + L-glutamine + ATP + H2O = CTP + L-glutamate + ADP + phosphate + 2 H(+) [RHEA:26426]
  L-glutamine + H2O = L-glutamate + NH4(+) [RHEA:15889]
  UTP + NH4(+) + ATP = CTP + ADP + phosphate + 2 H(+) [RHEA:16597]

Pathway: CTP biosynthesis via de novo pathway (pyrimidine metabolism) in Methylobacterium oryzae CBMB20.
